Organism: Rattus norvegicus

Inferred computationally, by protein orthology, from the curated human pathway; names of forms and residue numbers follow that pathway's proteins.

Steps, following the curated links (steps without a link are placed after those that make their inputs):

Step 1: CDC42 GEFs activate CDC42
Reaction: CDC42:GDP [plasma membrane] + GTP [cytosol] -> CDC42:GTP [plasma membrane] + GDP [cytosol]
Catalyst: CDC42 GEFs [cytosol], guanyl-nucleotide exchange factor activity
Where:
  CDC42:GDP = complex of GDP, CDC42
  CDC42:GTP = complex of GTP, CDC42
  CDC42 GEFs = any of Arhgef4, Arhgef9, ARHGEF15, DNMBP, FGD1, FGD2, FGD3, FGD4, MCF2, MCF2L, Plekhg1, Plekhg3, Arhgef25(1-1191), Spata13, ABR, Arhgef5, Arhgef6, Arhgef10, Arhgef11, ARHGEF12, Arhgef16, Arhgef19, Arhgef26, BCR, Def6, DOCK6, DOCK7, DOCK8, DOCK10, DOCK11, ECT2, FARP1, GNA13, ITSN1, NGEF, Plekhg2, PREX1, PREX2, Rasgrf2, TIAM1, TRIO, VAV2, VAV3
Evidence (PubMed): 25862245, 28860633, 18363964, 12432077, 10523675, 15897194, 16112081, 7721814, 11007481, 17196961, 12071859, 15107133, 23718289, 17702745, 8994827, 8810315, 32203420, 15485661, 12351724, 7479768, 24996924, 21454492, 31871319, 23406282, 18056264, 28196833, 16896804, 21542010, 21613211, 17145773, 15304341, 10464238, 11704860, 10523665, 25795300, 9670022, 14512443, 20679435, 15133129, 18426980, 23572525, 22004470, 8643598, 15023524, 27145964, 18835169, 9659915, 11884391, 12096337, 10579713, 15728722, 22461490, 19934221, 17214551, 11085924, 14506234, 26129894, 9438849, 15850391, 11606631, 11058585, 16968698, 12172552, 22571869, 23255595, 15157669, 17599059, 10559246, 18653540, 27555588, 19605563, 12547822, 30853411, 12221096, 21989057, 11373293, 27798618, 7753201, 21685891, 10526156, 18838382, 11584276, 18045877, 26887924, 28028151, 11912491, 27096001, 15601624
Followed by: step 4, step 2

Step 2: CDC42 translocates to the endoplasmic reticulum membrane
Reaction: CDC42:GTP [plasma membrane] -> CDC42:GTP [endoplasmic reticulum membrane]
Evidence (PubMed): 11149925
Followed by: step 3

Step 3: CDC42 binds effectors at the ER membrane
Reaction: CDC42:GTP + CDC42 endoplasmic reticulum effectors -> CDC42:GTP:CDC42 endoplasmic reticulum effectors
Compartment: endoplasmic reticulum membrane
Where:
  CDC42 endoplasmic reticulum effectors = any of KTN1, LBR, PalmC-YKT6
  KTN1 (as a complex) = complex of 2 KTN1
  PalmC-YKT6: with S-palmitoyl-L-cysteine at 194
  CDC42:GTP:CDC42 endoplasmic reticulum effectors = complex of CDC42 endoplasmic reticulum effectors, CDC42:GTP
Evidence (PubMed): 8769096, 31871319

Step 4: CDC42 GAPs stimulate CDC42 GTPase activity
Reaction: CDC42:GTP [plasma membrane] + H2O [cytosol] -> CDC42:GDP [plasma membrane] + Pi [cytosol]
Catalyst: CDC42 GAPs [cytosol], GTPase activator activity
Where:
  CDC42 GAPs = any of ARAP1, ARHGAP1, Arhgap20, ARHGAP22, Arhgap40, FAM13B, Arhgap45, ABR, ARAP2, ARAP3, ARHGAP4, ARHGAP5, ARHGAP9 homologue F7EUE3, Arhgap10, Arhgap17, ARHGAP21, Arhgap24, ARHGAP26, Arhgap27, Arhgap29, Arhgap30, Arhgap31, Arhgap32, Arhgap33, Arhgap35, ARHGAP42, Arhgap44, BCR, CHN1, Depdc1b, DLC1, GMIP, MYO9B, OPHN1, PIK3R1, PIK3R2, Racgap1, RALBP1, SRGAP1, SRGAP2, SRGAP3, STARD8, Stard13, SYDE1, TAGAP
Evidence (PubMed): 28860633, 24933155, 15302923, 16862148, 16184169, 12531887, 24352656, 22298643, 9305890, 12650940, 12195014, 26529257, 12857875, 11431473, 27216196, 8021274, 32203420, 12877655, 7479768, 31871319, 16777452, 9497316, 18786931, 17765681, 17976533, 22096251, 18929667, 23200924, 7673236, 9490638, 15342493, 25211221, 10699171, 21565175, 16217026, 12773384, 15064355, 16116428, 17804252, 17932950, 27481945, 9846874, 15147912, 16519628, 24335996, 21148482, 11396949, 21865595, 15611138, 25721503, 9268338, 11432776, 11804589, 12093360, 24086303, 25704760, 11804590, 8649427, 16777849, 24259668, 8537347, 17077126, 10232922, 25024229, 11672528

Step 5: CDC42 GDIs block activation of CDC42
Reaction: CDC42:GDP [plasma membrane] + CDC42 GDIs [cytosol] -> CDC42:GDP:CDC42 GDIs [cytosol]
Where:
  CDC42 GDIs = any of Arhgdia, ARHGDIG, ARHGDIB homologue Q5M860, CAV1
  CDC42:GDP:CDC42 GDIs = complex of CDC42:GDP, CDC42 GDIs
Evidence (PubMed): 9113980, 11306516, 7512369, 23434736, 16714282

Members (94): Abr, Arap1, Arap2, Arap3, Arhgap1, Arhgap10, Arhgap17, Arhgap20, Arhgap21, Arhgap22, Arhgap24, Arhgap26, Arhgap27, Arhgap29, Arhgap30, Arhgap31, Arhgap32, Arhgap33, Arhgap35, Arhgap4, Arhgap40, Arhgap42, Arhgap44, Arhgap45, Arhgap5, Arhgdia, Arhgdig, Arhgef10, Arhgef11, Arhgef12, Arhgef15, Arhgef16, Arhgef19, Arhgef25, Arhgef26, Arhgef4, Arhgef5, Arhgef6, Arhgef9, Bcr, Cav1, Cdc42, Chn1, Def6, Depdc1b, Dlc1, Dnmbp, Dock10, Dock11, Dock6, Dock7, Dock8, Ect2, F7EUE3, Fam13b, Farp1, Fgd1, Fgd2, Fgd3, Fgd4, Gmip, Gna13, Itsn1, Ktn1, Lbr, Mcf2, Mcf2l, Myo9b, Ngef, Ophn1, Pik3r1, Pik3r2, Plekhg1, Plekhg2, Plekhg3, Prex1, Prex2, Q5M860, Racgap1, Ralbp1, Rasgrf2, Spata13, Srgap1, Srgap2, Srgap3, Stard13, Stard8, Syde1, Tagap, Tiam1, Trio, Vav2, Vav3, Ykt6

Pathway: CDC42 GTPase cycle
Reactome R-RNO-9013148

Part of: RHO GTPase cycle

Evidence (PubMed): 30754684, 32322580, 29858187, 29596304, 28029388, 28571533, 31113848, 30621321, 28350208, 23406282